Pathway: Arginine and proline metabolism - Balaenoptera acutorostrata scammoni (minke whale)
KEGG pathway bacu00330
Organism: Balaenoptera acutorostrata scammoni (minke whale) (Eukaryotes > Animals > Mammals > Artiodactyla)
Genes are placed on KEGG's reference pathway by orthology. The organism may not use every step.
Class: Metabolism > Amino acid metabolism

[Proline metabolism (module M00972, complete in this genome)]
1) L-Ornithine <=> L-Glutamate 5-semialdehyde. L-Ornithine + 2-Oxoglutarate <=> L-Glutamate 5-semialdehyde + L-Glutamate (R00667, EC 2.6.1.13). Catalysed by ornithine--oxo-acid transaminase: OAT (103001719).
2) L-Glutamate 5-semialdehyde <=> (S)-1-Pyrroline-5-carboxylate. L-Glutamate 5-semialdehyde <=> (S)-1-Pyrroline-5-carboxylate + H2O (R03314). Non-enzymatic.
3) (S)-1-Pyrroline-5-carboxylate <=> L-Proline. L-Proline + NAD+ <=> (S)-1-Pyrroline-5-carboxylate + NADH + H+ (R01248, EC 1.5.1.2). Catalysed by pyrroline-5-carboxylate reductase: PYCR1 (103012704), PYCR2 (103000866), PYCR3 (103006316). Alternatively: L-Proline + NADP+ <=> (S)-1-Pyrroline-5-carboxylate + NADPH + H+ (R01251, EC 1.5.1.2). Catalysed by pyrroline-5-carboxylate reductase: PYCR1, PYCR2, PYCR3.
4) L-Proline => (S)-1-Pyrroline-5-carboxylate. L-Proline + Quinone <=> (S)-1-Pyrroline-5-carboxylate + Hydroquinone (R01253, EC 1.5.5.2). Catalysed by proline dehydrogenase: PRODH (103007465).

[Creatine pathway (module M00047, complete in this genome)]
1) L-Arginine <=> Guanidinoacetate. L-Arginine + Glycine <=> L-Ornithine + Guanidinoacetate (R00565, EC 2.1.4.1). Catalysed by glycine amidinotransferase: GATM (103002160).
2) Guanidinoacetate => Creatine. S-Adenosyl-L-methionine + Guanidinoacetate <=> S-Adenosyl-L-homocysteine + Creatine (R01883, EC 2.1.1.2). Catalysed by guanidinoacetate N-methyltransferase: GAMT (102999076).
3) Creatine => Phosphocreatine. ATP + Creatine <=> ADP + Phosphocreatine (R01881, EC 2.7.3.2). Catalysed by creatine kinase: CKB (103003471), CKMT2 (103019724), CKMT1B (103002549); creatine kinase M-type: CKM (103008202).
4) Phosphocreatine => Creatinine. Phosphocreatine <=> Creatinine + Orthophosphate (R07420). Non-enzymatic.

[Proline biosynthesis, glutamate => proline (module M00015, complete in this genome)]
1) L-Glutamate => L-Glutamyl 5-phosphate. ATP + L-Glutamate <=> ADP + L-Glutamyl 5-phosphate (R00239, EC 2.7.2.11). Catalysed by delta-1-pyrroline-5-carboxylate synthetase: ALDH18A1 (103016461).
2) L-Glutamyl 5-phosphate => L-Glutamate 5-semialdehyde. L-Glutamate 5-semialdehyde + Orthophosphate + NADP+ <=> L-Glutamyl 5-phosphate + NADPH + H+ (R03313, EC 1.2.1.41). Catalysed by delta-1-pyrroline-5-carboxylate synthetase: ALDH18A1.
3) L-Glutamate 5-semialdehyde <=> (S)-1-Pyrroline-5-carboxylate. L-Glutamate 5-semialdehyde <=> (S)-1-Pyrroline-5-carboxylate + H2O (R03314). Non-enzymatic.
4) (S)-1-Pyrroline-5-carboxylate <=> L-Proline. Reaction R01251 (PYCR1, PYCR2, PYCR3), as in step 3 of module M00972.

[Polyamine biosynthesis, arginine => ornithine => putrescine (module M00134, complete in this genome)]
1) L-Arginine => L-Ornithine. L-Arginine + H2O <=> L-Ornithine + Urea (R00551, EC 3.5.3.1). Catalysed by arginase: ARG1 (103006443), ARG2 (103008271).
2) L-Ornithine => Putrescine. L-Ornithine <=> Putrescine + CO2 (R00670, EC 4.1.1.17). Catalysed by ornithine decarboxylase: ODC1 (103002187), 103010999.

[GABA biosynthesis, eukaryotes, putrescine => GABA (module M00135, complete in this genome)]
1) Putrescine => N-Acetylputrescine. Reaction R01156. No gene is listed for this step.
2) N-Acetylputrescine => N4-Acetylaminobutanal. N-Acetylputrescine + H2O + Oxygen <=> N4-Acetylaminobutanal + Ammonia + Hydrogen peroxide (R04025, EC 1.4.3.4). Catalysed by monoamine oxidase: MAOB (103019850), MAOA (103020125).
3) N4-Acetylaminobutanal => 4-Acetamidobutanoate. N4-Acetylaminobutanal + NAD+ + H2O <=> 4-Acetamidobutanoate + NADH + H+ (R05050, EC 1.2.1.3). Catalysed by aldehyde dehydrogenase (NAD+): ALDH1B1 (103016136), ALDH3A2 (103001637), ALDH2 (103009571), ALDH16A1 (103009942); aldehyde dehydrogenase family 9 member A1: ALDH9A1 (103018805); aldehyde dehydrogenase family 7 member A1: ALDH7A1 (103019170), 103018812.
4) 4-Acetamidobutanoate => 4-Aminobutanoate. Reaction R01987. No gene is listed for this step.

[Polyamine biosynthesis, arginine => agmatine => putrescine => spermidine (module M00133, partly present)]
1) L-Arginine => Agmatine. L-Arginine <=> Agmatine + CO2 (R00566, EC 4.1.1.19). Catalysed by arginine decarboxylase: AZIN2 (103008650).
2) Agmatine => Putrescine. Reaction R01157. No gene is listed for this step.
3) New starting compound: S-Adenosyl-L-methionine => S-Adenosylmethioninamine. S-Adenosyl-L-methionine + H+ <=> S-Adenosylmethioninamine + CO2 (R00178, EC 4.1.1.50). Catalysed by S-adenosylmethionine decarboxylase: AMD1 (103008886), 103018069, 103004002.
4) S-Adenosylmethioninamine + Putrescine => Spermidine. S-Adenosylmethioninamine + Putrescine <=> 5'-Methylthioadenosine + Spermidine (R01920, EC 2.5.1.16). Catalysed by spermidine synthase: SRM (103004272).

[Further reactions]
- L-Glutamate 5-semialdehyde => L-Glutamate. L-Glutamate 5-semialdehyde + NADP+ + H2O <=> L-Glutamate + NADPH + H+ (R13148, EC 1.2.1.88). Catalysed by 1-pyrroline-5-carboxylate dehydrogenase: ALDH4A1 (103017806).
- L-Arginine => N(omega)-Hydroxyarginine. L-Arginine + Oxygen + NADPH + H+ <=> N(omega)-Hydroxyarginine + NADP+ + H2O (R00558, EC 1.14.13.39). Catalysed by nitric-oxide synthase, brain: NOS1 (103008209); nitric-oxide synthase, inducible: NOS2 (103003780); nitric-oxide synthase, endothelial: NOS3 (103017861).
- N(omega)-Hydroxyarginine => Nitric oxide. NADPH + 2 N(omega)-Hydroxyarginine + 2 Oxygen + H+ <=> NADP+ + 2 Nitric oxide + 2 L-Citrulline + 2 H2O (R00111, EC 1.14.13.39). Catalysed by nitric-oxide synthase, brain: NOS1; nitric-oxide synthase, inducible: NOS2; nitric-oxide synthase, endothelial: NOS3.
- 4-Guanidinobutanoate <=> 4-Aminobutanoate. 4-Guanidinobutanoate + H2O <=> 4-Aminobutanoate + Urea (R01990, EC 3.5.3.7). Catalysed by taurocyamine/4-guanidinobutanoate/3-guanidinopropanoate hydrolase: AGMAT (103010367).
- 4-Aminobutanoate => 4-Guanidinobutanoate. L-Arginine + 4-Aminobutanoate <=> L-Ornithine + 4-Guanidinobutanoate (R01989, EC 2.1.4.1). Catalysed by glycine amidinotransferase: GATM.
- 4-Aminobutanoate <=> Homocarnosine. ATP + L-Histidine + 4-Aminobutanoate <=> ADP + Orthophosphate + Homocarnosine (R01991, EC 6.3.2.11). Catalysed by carnosine synthase: CARNS1 (103008596).
- 4-Aminobutanoate => Homocarnosine. Homocarnosine + H2O <=> 4-Aminobutanoate + L-Histidine (R01992, EC 3.4.13.18, 3.4.13.20). Catalysed by beta-Ala-His dipeptidase: CNDP1 (103016948); cytosolic nonspecific dipeptidase: CNDP2 (103016660).
- Putrescine => 4-Aminobutyraldehyde. Putrescine + Oxygen + H2O <=> 4-Aminobutyraldehyde + Ammonia + Hydrogen peroxide (R01151, EC 1.4.3.22). Catalysed by diamine oxidase: AOC1 (103017288).
- 4-Aminobutyraldehyde => 4-Aminobutanoate. 4-Aminobutyraldehyde + NADP+ + H2O <=> 4-Aminobutanoate + NADPH + H+ (R01986, EC 1.2.1.3). Catalysed by aldehyde dehydrogenase (NAD+): ALDH1B1, ALDH3A2, ALDH2, ALDH16A1; aldehyde dehydrogenase family 9 member A1: ALDH9A1; aldehyde dehydrogenase family 7 member A1: ALDH7A1, 103018812.
- 4-Aminobutyraldehyde => 4-Aminobutanoate. 4-Aminobutyraldehyde + NAD+ + H2O <=> 4-Aminobutanoate + NADH + H+ (R02549, EC 1.2.1.3). Catalysed by aldehyde dehydrogenase (NAD+): ALDH1B1, ALDH3A2, ALDH2, ALDH16A1; aldehyde dehydrogenase family 9 member A1: ALDH9A1; aldehyde dehydrogenase family 7 member A1: ALDH7A1, 103018812.
- Putrescine => N-Acetylputrescine. Acetyl-CoA + Putrescine <=> CoA + N-Acetylputrescine (R01154, EC 2.3.1.57). Catalysed by diamine N-acetyltransferase: 103017109, SAT2 (103010226), 103012822, SAT1 (103001948).
- S-Adenosylmethioninamine + Spermidine => Spermine. S-Adenosylmethioninamine + Spermidine <=> 5'-Methylthioadenosine + Spermine (R02869, EC 2.5.1.22). Catalysed by spermine synthase: SMS (103019290).
- Spermine => Spermidine. Spermine + Oxygen + H2O <=> Spermidine + 3-Aminopropanal + Hydrogen peroxide (R09076, EC 1.5.3.16). Catalysed by spermine oxidase: SMOX (103015742).
- L-Glutamate 5-semialdehyde => L-Glutamate. L-Glutamate 5-semialdehyde + NAD+ + H2O <=> L-Glutamate + NADH + H+ (R00245, EC 1.2.1.88). Catalysed by 1-pyrroline-5-carboxylate dehydrogenase: ALDH4A1.
- (S)-1-Pyrroline-5-carboxylate => L-Glutamate. (S)-1-Pyrroline-5-carboxylate + NAD+ + 2 H2O <=> L-Glutamate + NADH + H+ (R00707, EC 1.2.1.88). Catalysed by 1-pyrroline-5-carboxylate dehydrogenase: ALDH4A1.
- L-Proline => Hydroxyproline. L-Proline + 2-Oxoglutarate + Oxygen <=> Hydroxyproline + Succinate + CO2 (R01252, EC 1.14.11.2). Catalysed by prolyl 4-hydroxylase: P4HA2 (103005873), P4HA3 (103012665), P4HA1 (103004544).
- Hydroxyproline => L-1-Pyrroline-3-hydroxy-5-carboxylate. Hydroxyproline + Quinone <=> L-1-Pyrroline-3-hydroxy-5-carboxylate + Hydroquinone (R03295, EC 1.5.5.3). Catalysed by hydroxyproline dehydrogenase: PRODH2 (103020530).
- L-1-Pyrroline-3-hydroxy-5-carboxylate => Hydroxyproline. Hydroxyproline + NAD+ <=> L-1-Pyrroline-3-hydroxy-5-carboxylate + NADH + H+ (R03291, EC 1.5.1.2). Catalysed by pyrroline-5-carboxylate reductase: PYCR1, PYCR2, PYCR3.
- L-1-Pyrroline-3-hydroxy-5-carboxylate => Hydroxyproline. Hydroxyproline + NADP+ <=> L-1-Pyrroline-3-hydroxy-5-carboxylate + NADPH + H+ (R03293, EC 1.5.1.2). Catalysed by pyrroline-5-carboxylate reductase: PYCR1, PYCR2, PYCR3.
- L-4-Hydroxyglutamate semialdehyde => L-erythro-4-Hydroxyglutamate. L-erythro-4-Hydroxyglutamate + NADH + H+ <=> L-4-Hydroxyglutamate semialdehyde + NAD+ + H2O (R05051, EC 1.2.1.88). Catalysed by 1-pyrroline-5-carboxylate dehydrogenase: ALDH4A1.
- L-erythro-4-Hydroxyglutamate => (4R)-4-Hydroxy-2-oxoglutarate. L-erythro-4-Hydroxyglutamate + 2-Oxoglutarate <=> (4R)-4-Hydroxy-2-oxoglutarate + L-Glutamate (R05052, EC 2.6.1.1). Catalysed by aspartate aminotransferase, cytoplasmic: GOT1 (102998009), GOT1L1 (103017775); aspartate aminotransferase, mitochondrial: GOT2 (103010088).
- (4R)-4-Hydroxy-2-oxoglutarate => Glyoxylate + Pyruvate. (4R)-4-Hydroxy-2-oxoglutarate <=> Pyruvate + Glyoxylate (R00471, EC 4.1.3.16). Catalysed by 4-hydroxy-2-oxoglutarate aldolase: HOGA1 (103004258).
- L-1-Pyrroline-3-hydroxy-5-carboxylate => L-erythro-4-Hydroxyglutamate. L-1-Pyrroline-3-hydroxy-5-carboxylate + NAD+ + 2 H2O <=> L-erythro-4-Hydroxyglutamate + NADH + H+ (R04444, EC 1.2.1.88). Catalysed by 1-pyrroline-5-carboxylate dehydrogenase: ALDH4A1.
- L-1-Pyrroline-3-hydroxy-5-carboxylate => L-erythro-4-Hydroxyglutamate. L-1-Pyrroline-3-hydroxy-5-carboxylate + NADP+ + 2 H2O <=> L-erythro-4-Hydroxyglutamate + NADPH + H+ (R04445, EC 1.2.1.88). Catalysed by 1-pyrroline-5-carboxylate dehydrogenase: ALDH4A1.
- D-Proline => 1-Pyrroline-2-carboxylate. D-Proline + Oxygen <=> 1-Pyrroline-2-carboxylate + Hydrogen peroxide (R02894, EC 1.4.3.3). Catalysed by D-amino-acid oxidase: DAO (103017643).
- Peptide => L-Proline. Peptide + H2O <=> L-Proline + Peptide (R00135, EC 3.4.11.5). Catalysed by cytosol aminopeptidase: LAP3 (103019057).
- trans-3-Hydroxy-L-proline => 1-Pyrroline-2-carboxylate. trans-3-Hydroxy-L-proline <=> 1-Pyrroline-2-carboxylate + H2O (R04374, EC 4.2.1.77). Catalysed by trans-L-3-hydroxyproline dehydratase: L3HYPDH (103001798).

[Compounds on the reference map, across all species]
Peptide; S-Adenosyl-L-methionine; Pyruvate; L-Glutamate; Glyoxylate; L-Arginine; L-Ornithine; Urea; Putrescine; L-Proline; Agmatine; Sarcosine; p-Coumaroyl-CoA; Creatine; Spermidine; 4-Aminobutanoate; Feruloyl-CoA; 5-Aminopentanoate; N-Carbamoylputrescine; L-Aspartate 4-semialdehyde; Nitric oxide; 4-Aminobutyraldehyde; Guanidinoacetate; Spermine; D-Proline; Creatinine; Homocarnosine; 1,3-Diaminopropane; 4-Guanidinobutanoate; N-Carbamoylsarcosine; 5-Amino-2-oxopentanoic acid; S-Adenosylmethioninamine; Hydroxyproline; L-Glutamate 5-semialdehyde; N-Acetyl-L-glutamate 5-semialdehyde; Nopaline; Phosphocreatine; N-Methylhydantoin; 4-Guanidinobutanal; N-Acetylputrescine; 4-Acetamidobutanoate; 4-Guanidinobutanamide; Phosphoguanidinoacetate; L-Glutamyl 5-phosphate; N2-Succinyl-L-arginine; Norspermidine; N2-Succinyl-L-ornithine; 1-Pyrroline-2-carboxylate; 5-Guanidino-2-oxopentanoate; (S)-1-Pyrroline-5-carboxylate; Octopine; L-1-Pyrroline-3-hydroxy-5-carboxylate; trans-3-Hydroxy-L-proline; N-Succinyl-L-glutamate; N-Succinyl-L-glutamate 5-semialdehyde; N(omega)-Hydroxyarginine; N4-Acetylaminobutanal; L-4-Hydroxyglutamate semialdehyde; L-Arginine phosphate; (4R)-4-Hydroxy-2-oxoglutarate; L-erythro-4-Hydroxyglutamate; Feruloylputrescine; gamma-L-Glutamylputrescine; gamma-Glutamyl-gamma-aminobutyraldehyde; 4-(L-gamma-Glutamylamino)butanoate; Carboxyspermidine; Carboxynorspermidine; p-Coumaroylputrescine; cis-3-Hydroxy-L-proline

[Modules complete in this genome]
- Polyamine biosynthesis, arginine => ornithine => putrescine (M00134)
- GABA biosynthesis, eukaryotes, putrescine => GABA (M00135)
- Creatine pathway (M00047)
- Proline biosynthesis, glutamate => proline (M00015)
- Proline degradation, proline => glutamate (M00970)
- Proline metabolism (M00972)

[Related pathways]
- Citrate cycle (TCA cycle); Arginine biosynthesis; Alanine, aspartate and glutamate metabolism; Glycine, serine and threonine metabolism; Cysteine and methionine metabolism; Lysine degradation; beta-Alanine metabolism; D-Amino acid metabolism; Glutathione metabolism; Glyoxylate and dicarboxylate metabolism; Butanoate metabolism; Pantothenate and CoA biosynthesis
